Protein homeostasis > ubiquitin-proteasome system > 26S proteasome > 19S regulatory particle > ATPase components > regulatory component RPT5
Avicennia marina, MapMan bin assignment (PLAZA 5.0)

Identifier: 19.2.5.2.1.5
Parent bin: Protein homeostasis > ubiquitin-proteasome system > 26S proteasome > 19S regulatory particle > ATPase components

Genes assigned to this bin (2):
- MSTRG.20338
- MSTRG.27884
